Organism: Brassica rapa
Source: PlantRegMap
Method: promoter motif matches that lie in conserved elements or pass the FunTFBS conservation filter

Targets with a functional binding site (FunTFBS) (210):
LOC103838500 LOC103867283 LOC103862364 LOC103834884 TRNAV-CAC LOC103837509 LOC103868942 LOC103828226 LOC103846781 LOC103858553 LOC103852584 LOC103831946 LOC103859191 LOC103836095 LOC103845817 LOC103873122 LOC103851221 LOC103873671 LOC103850391 LOC103873674 TRNAE-UUC LOC103843974 LOC103842144 LOC103845979 LOC103840492
LOC103859192 LOC103852391 LOC103864073 LOC103835831 LOC103844435 LOC103829331 LOC103865477 LOC103846437 LOC103872131 LOC103865364 LOC103852816 LOC103873835 LOC103831544 LOC103872627 LOC103834540 LOC103870094 LOC103859608 LOC103859354 LOC103856095 LOC103834524 LOC103838230 LOC103866388 LOC103830522 LOC103846511 LOC103860692
LOC103834353 LOC103851917 TRNAT-UGU TRNAV-AAC LOC103837511 LOC103872454 LOC103846651 LOC103838321 LOC103866523 LOC103873834 LOC103868438 LOC103861650 LOC103859331 LOC103859534 LOC103831244 LOC103856348 LOC103840231 LOC103831242 LOC103866759 LOC103854788 LOC103861923 LOC103860899 LOC103863501 LOC103834166 LOC103838501
LOC103834241 LOC103872694 LOC103843972 LOC103861246 LOC103852210 LOC103855388 LOC103841123 LOC103834237 LOC103858150 LOC103828973 LOC103833712 LOC103843181 LOC103834223 LOC103860801 LOC103830465 LOC103851369 LOC103870839 LOC103856497 LOC103843537 LOC103855747 TRNAS-UGA LOC103874292 LOC103843222 LOC103871230 LOC103834454
LOC103870389 LOC103841635 LOC103861284 LOC103862718 LOC103831270 LOC103867889 LOC103870515 LOC103844225 LOC103840747 LOC103844823 LOC103857314 LOC103860165 LOC103846398 TRNAP-CGG LOC103854633 LOC103855835 LOC103830708 LOC103841614 TRNAG-CCC LOC103855661 LOC103870388 LOC103859983 LOC103827612 LOC103872429 LOC103845253
LOC103845047 LOC103867506 LOC103831546 LOC103856649 LOC103853126 LOC103860892 LOC103868805 LOC103841758 LOC103872565 LOC103844235 LOC103866505 LOC103837072 LOC103858573 LOC103832341 LOC103867109 LOC103855113 LOC103851189 LOC103853163 LOC103860157 LOC103857933 LOC103865489 LOC103841727 LOC103843628 LOC103863943 LOC103868961
LOC103863114 LOC103870043 LOC103867103 LOC103847346 LOC103866284 LOC103858704 LOC103869816 LOC103837368 LOC103832767 LOC103860192 LOC103844367 LOC103853407 LOC103834752 LOC103846900 LOC103853520 LOC103845464 LOC103836541 LOC103839606 LOC103835806 LOC103858137 LOC103869386 LOC103843491 LOC103862299 LOC103836138 LOC103840442
LOC103845656 LOC103827824 LOC103856293 LOC103859528 LOC103856270 LOC103856794 LOC103836020 LOC103839973 LOC103833357 LOC103843100 LOC103827825 LOC103829003 LOC103874984 TRNAI-AAU LOC103844603 LOC103872145 LOC103830890 TRNAS-GCU LOC103860443 LOC103851300 LOC103835235 LOC103848179 LOC103874826 LOC103855717 LOC103850301
LOC103832876 LOC103857393 LOC103846948 LOC103871950 LOC103836786 LOC103843775 LOC103846258 LOC103872968 LOC103849726 LOC103845349

Targets with a motif in a conserved element (1039):
LOC103827514, LOC103827631, LOC103827721, LOC103827748, LOC103827790, LOC103827829, LOC103828086, LOC103828105, LOC103828109, LOC103828120, LOC103828148, LOC103828168, LOC103828170, LOC103828289, LOC103828297, LOC103828360, LOC103828361, LOC103828365, LOC103828537, LOC103828625, LOC103828670, LOC103828706, LOC103828754, LOC103828911, LOC103828957,
LOC103829013, LOC103829022, LOC103829049, LOC103829109, LOC103829221, LOC103829314, LOC103829395, LOC103829451, LOC103829499, LOC103829500, LOC103829506, LOC103829536, LOC103829597, LOC103829714, LOC103829715, LOC103829831, LOC103829974, LOC103830056, LOC103830064, LOC103830076, LOC103830092, LOC103830129, LOC103830143, LOC103830145, LOC103830203,
LOC103830247, LOC103830315, LOC103830339, LOC103830340, LOC103830346, LOC103830358, LOC103830502, LOC103830510, LOC103830511, LOC103830540, LOC103830720, LOC103830773, LOC103830778, LOC103830785, LOC103830797, LOC103830800, LOC103830861, LOC103830886, LOC103830963, LOC103831024, LOC103831025, LOC103831067, LOC103831150, LOC103831192, LOC103831295,
LOC103831330, LOC103831331, LOC103831334, LOC103831346, LOC103831356, LOC103831381, LOC103831400, LOC103831443, LOC103831512, LOC103831647, LOC103831648, LOC103831696, LOC103831706, LOC103831709, LOC103831731, LOC103831740, LOC103831829, LOC103831872, LOC103831878, LOC103831879, LOC103831919, LOC103832018, LOC103832033, LOC103832049, LOC103832063,
LOC103832079, LOC103832109, LOC103832204, LOC103832243, LOC103832266, LOC103832503, LOC103832700, LOC103832713, LOC103832747, LOC103832819, LOC103832891, LOC103833050, LOC103833072, LOC103833160, LOC103833346, LOC103833417, LOC103833441, LOC103833534, LOC103833589, LOC103833687, LOC103833827, LOC103833828, LOC103833987, LOC103834147, LOC103834151,
LOC103834239, LOC103834258, LOC103834776, LOC103834825, LOC103834903, LOC103834934, LOC103834935, LOC103834981, LOC103835005, LOC103835022, LOC103835029, LOC103835090, LOC103835101, LOC103835148, LOC103835182, LOC103835190, LOC103835236, LOC103835287, LOC103835338, LOC103835372, LOC103835398, LOC103835435, LOC103835572, LOC103835598, LOC103835633,
LOC103835810, LOC103835845, LOC103835891, LOC103836028, LOC103836053, LOC103836090, LOC103836144, LOC103836145, LOC103836333, LOC103836384, LOC103836467, LOC103836469, LOC103836492, LOC103836507, LOC103836554, LOC103836558, LOC103836565, LOC103836605, LOC103836614, LOC103836620, LOC103836625, LOC103836670, LOC103836736, LOC103836755, LOC103836765,
LOC103836840, LOC103836847, LOC103836906, LOC103836979, LOC103836987, LOC103836990, LOC103836991, LOC103837006, LOC103837168, LOC103837239, LOC103837253, LOC103837259, LOC103837345, LOC103837442, LOC103837454, LOC103837473, LOC103837477, LOC103837498, LOC103837577, LOC103837627, LOC103837658, LOC103837672, LOC103837691, LOC103837697, LOC103837810,
LOC103837823, LOC103837832, LOC103837949, LOC103837958, LOC103837977, LOC103838010, LOC103838120, LOC103838144, LOC103838165, LOC103838170, LOC103838220, LOC103838280, LOC103838282, LOC103838334, LOC103838412, LOC103838449, LOC103838515, LOC103838556, LOC103838611, LOC103838615, LOC103838684, LOC103838686, LOC103838724, LOC103838908, LOC103838972,
LOC103839026, LOC103839044, LOC103839213, LOC103839225, LOC103839252, LOC103839274, LOC103839345, LOC103839353, LOC103839424, LOC103839430, LOC103839452, LOC103839463, LOC103839496, LOC103839524, LOC103839590, LOC103839605, LOC103839676, LOC103839781, LOC103839886, LOC103839906, LOC103839959, LOC103840006, LOC103840125, LOC103840138, LOC103840160,
LOC103840288, LOC103840391, LOC103840421, LOC103840455, LOC103840461, LOC103840597, LOC103840641, LOC103840646, LOC103840725, LOC103840802, LOC103840835, LOC103840836, LOC103840858, LOC103840962, LOC103841133, LOC103841182, LOC103841233, LOC103841235, LOC103841311, LOC103841319, LOC103841323, LOC103841326, LOC103841415, LOC103841505, LOC103841545,
LOC103841549, LOC103841579, LOC103841581, LOC103841597, LOC103841599, LOC103841673, LOC103841801, LOC103841802, LOC103841818, LOC103841916, LOC103841993, LOC103841995, LOC103842001, LOC103842039, LOC103842040, LOC103842041, LOC103842103, LOC103842223, LOC103842271, LOC103842317, LOC103842484, LOC103842489, LOC103842530, LOC103842542, LOC103842570,
LOC103842604, LOC103842625, LOC103842635, LOC103842707, LOC103842861, LOC103842906, LOC103842915, LOC103842983, LOC103843014, LOC103843124, LOC103843214, LOC103843341, LOC103843342, LOC103843405, LOC103843433, LOC103843462, LOC103843464, LOC103843489, LOC103843556, LOC103843560, LOC103843561, LOC103843574, LOC103843623, LOC103843638, LOC103843691,
LOC103843779, LOC103843790, LOC103843815, LOC103843861, LOC103843943, LOC103844033, LOC103844090, LOC103844126, LOC103844129, LOC103844158, LOC103844160, LOC103844233, LOC103844234, LOC103844276, LOC103844290, LOC103844309, LOC103844331, LOC103844366, LOC103844449, LOC103844573, LOC103844593, LOC103844620, LOC103844693, LOC103844694, LOC103844699,
LOC103844825, LOC103844930, LOC103844940, LOC103844969, LOC103845010, LOC103845059, LOC103845156, LOC103845166, LOC103845260, LOC103845296, LOC103845302, LOC103845373, LOC103845374, LOC103845398, LOC103845555, LOC103845581, LOC103845587, LOC103845589, LOC103845749, LOC103845782, LOC103845799, LOC103845941, LOC103846147, LOC103846287, LOC103846340,
LOC103846341, LOC103846342, LOC103846386, LOC103846402, LOC103846523, LOC103846556, LOC103846610, LOC103846612, LOC103846620, LOC103846623, LOC103846624, LOC103846625, LOC103846635, LOC103846659, LOC103846680, LOC103846697, LOC103846734, LOC103846775, LOC103846785, LOC103846797, LOC103846816, LOC103846909, LOC103846938, LOC103847062, LOC103847063,
LOC103847139, LOC103847173, LOC103847181, LOC103847182, LOC103847201, LOC103847272, LOC103847280, LOC103847290, LOC103847328, LOC103847359, LOC103847377, LOC103847387, LOC103847404, LOC103847409, LOC103847419, LOC103847423, LOC103847452, LOC103847483, LOC103847531, LOC103847564, LOC103847665, LOC103847672, LOC103847895, LOC103847906, LOC103847936,
LOC103848014, LOC103848046, LOC103848055, LOC103848069, LOC103848174, LOC103848204, LOC103848325, LOC103848351, LOC103848371, LOC103848560, LOC103848765, LOC103848838, LOC103848891, LOC103848917, LOC103848998, LOC103849117, LOC103849131, LOC103849148, LOC103849153, LOC103849177, LOC103849344, LOC103849350, LOC103849416, LOC103849438, LOC103849736,
LOC103849784, LOC103849808, LOC103849855, LOC103849864, LOC103849865, LOC103849927, LOC103850036, LOC103850143, LOC103850194, LOC103850252, LOC103850318, LOC103850348, LOC103850572, LOC103850575, LOC103850608, LOC103850611, LOC103850680, LOC103850695, LOC103850749, LOC103850831, LOC103850836, LOC103850990, LOC103850993, LOC103851028, LOC103851047,
LOC103851064, LOC103851097, LOC103851133, LOC103851192, LOC103851208, LOC103851210, LOC103851291, LOC103851329, LOC103851362, LOC103851385, LOC103851393, LOC103851412, LOC103851477, LOC103851494, LOC103851502, LOC103851524, LOC103851526, LOC103851550, LOC103851551, LOC103851594, LOC103851643, LOC103851651, LOC103851676, LOC103851764, LOC103851774,
LOC103851797, LOC103851803, LOC103851814, LOC103851836, LOC103851885, LOC103851901, LOC103851919, LOC103851941, LOC103852005, LOC103852021, LOC103852029, LOC103852050, LOC103852131, LOC103852153, LOC103852169, LOC103852216, LOC103852239, LOC103852298, LOC103852321, LOC103852574, LOC103852633, LOC103852635, LOC103852750, LOC103852772, LOC103852826,
LOC103852884, LOC103853013, LOC103853050, LOC103853254, LOC103853264, LOC103853265, LOC103853284, LOC103853297, LOC103853336, LOC103853400, LOC103853464, LOC103853504, LOC103853562, LOC103853598, LOC103853684, LOC103853688, LOC103853730, LOC103853731, LOC103853813, LOC103853992, LOC103854030, LOC103854082, LOC103854112, LOC103854159, LOC103854161,
LOC103854162, LOC103854230, LOC103854400, LOC103854405, LOC103854421, LOC103854472, LOC103854483, LOC103854560, LOC103854567, LOC103854576, LOC103854660, LOC103854661, LOC103854677, LOC103854940, LOC103855181, LOC103855200, LOC103855224, LOC103855252, LOC103855260, LOC103855280, LOC103855312, LOC103855355, LOC103855364, LOC103855431, LOC103855436,
LOC103855439, LOC103855456, LOC103855482, LOC103855549, LOC103855586, LOC103855617, LOC103855618, LOC103855643, LOC103855704, LOC103855761, LOC103855829, LOC103855950, LOC103855955, LOC103855983, LOC103856071, LOC103856089, LOC103856091, LOC103856292, LOC103856310, LOC103856318, LOC103856324, LOC103856373, LOC103856377, LOC103856405, LOC103856410,
LOC103856499, LOC103856532, LOC103856536, LOC103856544, LOC103856556, LOC103856570, LOC103856574, LOC103856589, LOC103856606, LOC103856607, LOC103856705, LOC103856706, LOC103856715, LOC103856717, LOC103856720, LOC103856727, LOC103856729, LOC103856745, LOC103856764, LOC103856869, LOC103856881, LOC103856932, LOC103856946, LOC103857026, LOC103857041,
LOC103857069, LOC103857070, LOC103857103, LOC103857109, LOC103857198, LOC103857301, LOC103857374, LOC103857480, LOC103857527, LOC103857604, LOC103857620, LOC103857646, LOC103857729, LOC103857882, LOC103857983, LOC103857997, LOC103858004, LOC103858055, LOC103858056, LOC103858065, LOC103858068, LOC103858071, LOC103858102, LOC103858109, LOC103858147,
LOC103858164, LOC103858214, LOC103858218, LOC103858279, LOC103858306, LOC103858359, LOC103858374, LOC103858440, LOC103858562, LOC103858712, LOC103858730, LOC103858855, LOC103858867, LOC103858881, LOC103858921, LOC103858946, LOC103858954, LOC103859008, LOC103859018, LOC103859036, LOC103859048, LOC103859062, LOC103859109, LOC103859118, LOC103859125,
LOC103859126, LOC103859182, LOC103859241, LOC103859356, LOC103859390, LOC103859404, LOC103859413, LOC103859458, LOC103859651, LOC103859661, LOC103859736, LOC103859844, LOC103859905, LOC103859958, LOC103859969, LOC103860007, LOC103860031, LOC103860037, LOC103860126, LOC103860127, LOC103860135, LOC103860205, LOC103860308, LOC103860382, LOC103860524,
LOC103860602, LOC103860603, LOC103860672, LOC103860706, LOC103860826, LOC103860829, LOC103860845, LOC103860891, LOC103860926, LOC103860946, LOC103860969, LOC103861173, LOC103861200, LOC103861233, LOC103861261, LOC103861289, LOC103861309, LOC103861343, LOC103861436, LOC103861453, LOC103861527, LOC103861618, LOC103861636, LOC103861665, LOC103861687,
LOC103861695, LOC103861804, LOC103861815, LOC103861831, LOC103861891, LOC103861911, LOC103862030, LOC103862038, LOC103862085, LOC103862102, LOC103862217, LOC103862224, LOC103862248, LOC103862298, LOC103862318, LOC103862345, LOC103862430, LOC103862458, LOC103862472, LOC103862482, LOC103862507, LOC103862673, LOC103862742, LOC103862790, LOC103862798,
LOC103862832, LOC103862876, LOC103862909, LOC103862931, LOC103862955, LOC103862964, LOC103863033, LOC103863086, LOC103863115, LOC103863352, LOC103863472, LOC103863498, LOC103863666, LOC103863789, LOC103863853, LOC103863898, LOC103863972, LOC103864013, LOC103864139, LOC103864187, LOC103864251, LOC103864263, LOC103864291, LOC103864295, LOC103864311,
LOC103864426, LOC103864501, LOC103864666, LOC103864698, LOC103864736, LOC103864799, LOC103864830, LOC103864874, LOC103865013, LOC103865027, LOC103865036, LOC103865058, LOC103865088, LOC103865118, LOC103865121, LOC103865169, LOC103865194, LOC103865219, LOC103865241, LOC103865246, LOC103865310, LOC103865452, LOC103865484, LOC103865543, LOC103865589,
LOC103865643, LOC103865677, LOC103865678, LOC103865683, LOC103865689, LOC103865725, LOC103865740, LOC103865758, LOC103865765, LOC103865788, LOC103865806, LOC103865826, LOC103865867, LOC103865870, LOC103865885, LOC103865962, LOC103865968, LOC103865983, LOC103866003, LOC103866019, LOC103866104, LOC103866106, LOC103866125, LOC103866190, LOC103866222,
LOC103866237, LOC103866254, LOC103866266, LOC103866282, LOC103866353, LOC103866357, LOC103866390, LOC103866420, LOC103866451, LOC103866490, LOC103866503, LOC103866550, LOC103866603, LOC103866667, LOC103866703, LOC103866712, LOC103866757, LOC103866792, LOC103866863, LOC103866948, LOC103866950, LOC103866975, LOC103867016, LOC103867032, LOC103867042,
LOC103867064, LOC103867073, LOC103867114, LOC103867242, LOC103867310, LOC103867358, LOC103867391, LOC103867521, LOC103867524, LOC103867599, LOC103867628, LOC103867635, LOC103867677, LOC103867877, LOC103867914, LOC103867948, LOC103867968, LOC103868111, LOC103868130, LOC103868202, LOC103868225, LOC103868288, LOC103868363, LOC103868365, LOC103868460,
LOC103868491, LOC103869042, LOC103869138, LOC103869284, LOC103869376, LOC103869412, LOC103869422, LOC103869514, LOC103869631, LOC103869633, LOC103869692, LOC103869752, LOC103869758, LOC103869838, LOC103869894, LOC103869902, LOC103869953, LOC103869979, LOC103869999, LOC103870004, LOC103870016, LOC103870017, LOC103870098, LOC103870102, LOC103870137,
LOC103870138, LOC103870154, LOC103870236, LOC103870251, LOC103870294, LOC103870312, LOC103870330, LOC103870376, LOC103870405, LOC103870412, LOC103870425, LOC103870427, LOC103870456, LOC103870518, LOC103870520, LOC103870527, LOC103870533, LOC103870543, LOC103870544, LOC103870552, LOC103870553, LOC103870569, LOC103870585, LOC103870586, LOC103870608,
LOC103870609, LOC103870654, LOC103870741, LOC103870833, LOC103870873, LOC103870927, LOC103870929, LOC103870940, LOC103870965, LOC103870986, LOC103871113, LOC103871129, LOC103871131, LOC103871219, LOC103871285, LOC103871306, LOC103871350, LOC103871351, LOC103871378, LOC103871466, LOC103871529, LOC103871576, LOC103871623, LOC103871659, LOC103871683,
LOC103871792, LOC103871904, LOC103871919, LOC103871994, LOC103871996, LOC103872121, LOC103872190, LOC103872202, LOC103872264, LOC103872285, LOC103872334, LOC103872339, LOC103872360, LOC103872379, LOC103872470, LOC103872494, LOC103872526, LOC103872546, LOC103872588, LOC103872734, LOC103872740, LOC103872774, LOC103872822, LOC103872866, LOC103872875,
LOC103872876, LOC103872899, LOC103873006, LOC103873037, LOC103873050, LOC103873106, LOC103873224, LOC103873243, LOC103873248, LOC103873253, LOC103873465, LOC103873511, LOC103873534, LOC103873536, LOC103873540, LOC103873726, LOC103873743, LOC103873761, LOC103873764, LOC103873899, LOC103874012, LOC103874158, LOC103874223, LOC103874335, LOC103874350,
LOC103874351, LOC103874455, LOC103874482, LOC103874495, LOC103874628, LOC103874630, LOC103874631, LOC103874641, LOC103874673, LOC103874688, LOC103874721, LOC103874876, LOC103875062, LOC103875097, LOC103875098, LOC103875109, LOC103875259, LOC103875404, MIR167A, MIR167B, TRNAA-CGC, TRNAA-UGC, TRNAC-GCA, TRNAF-GAA, TRNAG-GCC,
TRNAG-UCC, TRNAH-GUG, TRNAK-CUU, TRNAK-UUU, TRNAL-AAG, TRNAM-CAU, TRNAN-GUU, TRNAP-AGG, TRNAQ-UUG, TRNAS-CGA, TRNAT-AGU, TRNAV-UAC, TRNAW-CCA, TRNAY-GUA

Regulon: LOC103832836 targets
Product: GATA transcription factor 28
